Protein homeostasis > proteolysis > serine-type peptidase activities > mitochondrion Clp-type protease complex > proteolytic component ClpP2
Cucumis sativus L., MapMan bin assignment (PLAZA 5.0)

Identifier: 19.4.2.8.1
Parent bin: Protein homeostasis > proteolysis > serine-type peptidase activities > mitochondrion Clp-type protease complex

Genes assigned to this bin (1):
- CsaV3_5G003660
